MapMan bin: Phytohormones > ethylene > perception and signal transduction > EIN3-type signal transducer
Species: Arabidopsis thaliana
Database: MapMan bin assignment (Mercator4 X4, Ensembl Plants 39)
Identifier: 11.5.2.4
Parent bin: Phytohormones > ethylene > perception and signal transduction

Genes assigned to this bin (6):
- AT5G65100 (Ethylene insensitive 3 family protein)
- EIN3 (Ethylene insensitive 3 family protein)
- AT5G10120 (Ethylene insensitive 3 family protein)
- EIL1 (ETHYLENE-INSENSITIVE3-like 1)
- EIL3 (ETHYLENE-INSENSITIVE3-like 3)
- EIL2 (ETHYLENE-INSENSITIVE3-like 2)
